tyrosine degradation I

Organism: Arabidopsis thaliana
Source: Plant Reactome R-ATH-1119506

Inferred computationally, by protein orthology, from the curated rice pathway; names of forms and residue numbers follow that pathway's proteins.

Parent pathway: Amino acid catabolism

Steps, following the curated links (steps without a link are placed after those that make their inputs):

Step 1. Tyrosine aminotransferase
Equation: L-Tyr + 2OG -> L-Glu + HPP
Compartment: cytosol
Catalysed by: Homologues of aminotransferase / tyrosine transaminase, L-tyrosine:2-oxoglutarate transaminase activity (EC 2.6.1.5)
Where:
  L-Tyr = L-tyrosine zwitterion
  2OG = 2-oxoglutarate(2-)
  L-Glu = L-glutamate(1-)
  HPP = 3-(4-hydroxyphenyl)pyruvate
  Homologues of aminotransferase / tyrosine transaminase = any of AT4G28410, CORI3, AT5G36160, AT4G28420, SUR1, TAT7, AT4G23590, TAT3
Leads to: step 2

Step 2. Conversion of HPP to HGTA
Equation: HPP + O2 -> CO2 + HGTA
Compartment: cytosol
Catalysed by: PDS1, 4-hydroxyphenylpyruvate dioxygenase activity (EC 1.13.11.27)
Where:
  HGTA = homogentisate
Leads to: step 3

Step 3. Homogentisate 1,2-dioxygenase
Equation: O2 + HGTA -> 4MAA
Compartment: cytosol
Catalysed by: HGO, homogentisate 1,2-dioxygenase activity (EC 1.13.11.5)
Where:
  4MAA = 4-maleylacetoacetate
Leads to: step 4

Step 4. Maleylacetoacetate isomerase
Equation: 4MAA -> 4FAA
Compartment: cytosol
Catalysed by: Homologues of glutathione S-transferase / maleylacetoacetate isomerase, maleylacetoacetate isomerase activity (EC 5.2.1.2)
Where:
  4FAA = 4-fumarylacetoacetate(2-)
  Homologues of glutathione S-transferase / maleylacetoacetate isomerase = any of GSTZ2, GSTZ1
Leads to: step 5

Step 5. Fumarylacetoacetase
Equation: H2O + 4FAA -> fumarate + ACA
Compartment: mitochondrion
Catalysed by: fumarylacetoacetase, fumarylacetoacetase activity (EC 3.7.1.2)
Where:
  fumarate = fumaric acid
  ACA = acetoacetic acid
  fumarylacetoacetase = any of Homologues of fumarylacetoacetase, AT1G12050
  Homologues of fumarylacetoacetase = any of AT3G16700, AT4G15940

Step 6. Tyrosine aminotransferase
Equation: L-Tyr [plastid] + 2OG [plastid stroma] -> L-Glu [plastid stroma] + p-hydroxyphenylpyruvate [plastid]
Catalysed by: AAT [plastid], L-tyrosine:2-oxoglutarate transaminase activity (EC 2.6.1.5)
Where:
  p-hydroxyphenylpyruvate = 4-hydroxyphenylpyruvic acid

Participating genes (16): AAT, AT1G12050, AT3G16700, AT4G15940, AT4G23590, AT4G28410, AT4G28420, AT5G36160, CORI3, GSTZ1, GSTZ2, HGO, PDS1, SUR1, TAT3, TAT7